Cysteine and methionine metabolism in Chelativorans sp. BNC1
Subsystem of KBase model GCF_000014245.1, a genome-scale metabolic model of Chelativorans sp. BNC1. It holds 15 reactions and 18 genes.
The model file names no subsystems; reactions are grouped by the subsystem or pathway that their identifiers have in BiGG, VMH, KEGG or MetaCyc, so a group may be only a fragment of its pathway.

reaction | equation | compartment | EC | gene rule | PMID
rxn00423_c0: acetyl-CoA:L-serine O-acetyltransferase | Acetyl-CoA + L-Serine → CoA + O-Acetyl-L-serine | cytosol | 2.3.1.30 | MESO_RS10515 | -
rxn01021_c0: Methylthioadenosine methylthioribohydrolase | H2O + 5-Methylthioadenosine ⇌ Adenine + 5-Methylthio-D-ribose | cytosol | 3.2.2.16, 3.2.2.9 | MESO_RS04230 | -
rxn01022_c0: S-methyl-5'-thioadenosine:phosphate S-methyl-5-thio-alpha-D-ribosyl-transferase | Phosphate + 5-Methylthioadenosine ⇌ Adenine + methylthioribose-1-phosphate | cytosol | 2.4.2.28 | MESO_RS13930 | -
rxn00143_c0: S-Adenosyl-L-homocysteine homocysteinylribohydrolase | H2O + S-Adenosyl-homocysteine ⇌ Adenine + S-Ribosylhomocysteine | cytosol | 3.2.2.9 | MESO_RS04230 | -
rxn00566_c0: L-Cysteine hydrogen-sulfide-lyase (deaminating; pyruvate-forming) | H2O + L-Cysteine ⇌ NH3 + Pyruvate + H+ + H2S | cytosol | 4.1.99.1, 4.4.1.1, 4.4.1.28 | MESO_RS07330 and MESO_RS13820 and MESO_RS20135 and MESO_RS01630 and MESO_RS13735 | -
rxn05957_c0: O4-succinyl-L-homoserine:hydrogen sulfide S-(3-amino-3-carboxypropyl)transferase | H2S + O-Succinyl-L-homoserine → Succinate + Homocysteine | cytosol | 2.5.1.-, 2.5.1.48 | MESO_RS07615 | -
rxn00452_c0: S-Adenosyl-L-methionine:L-homocysteine S-methyltransferase | S-Adenosyl-L-methionine + Homocysteine → S-Adenosyl-homocysteine + L-Methionine + H+ | cytosol | 2.1.1.10 | MESO_RS04850 | -
rxn00141_c0: S-Adenosyl-L-homocysteine hydrolase | H2O + S-Adenosyl-homocysteine ⇌ Homocysteine + Adenosine | cytosol | 3.3.1.1 | MESO_RS19865 | -
rxn03052_c0: 5-Methyltetrahydropteroyltri-L-glutamate:L-homocysteine S-methyltransferase | Homocysteine + 5-Methyltetrahydropteroyltri-L-glutamate ⇌ L-Methionine + Tetrahydropteroyltri-L-glutamate | cytosol | 2.1.1.14 | MESO_RS15450 | -
rxn00126_c0: ATP:L-methionine S-adenosyltransferase | H2O + ATP + L-Methionine → Phosphate + PPi + S-Adenosyl-L-methionine + H+ | cytosol | 2.5.1.6 | MESO_RS21630 | -
rxn06077_c0: L-methionine:oxidized-thioredoxin S-oxidoreductase | H2O + L-Methionine + trdox ⇌ L-Methionine S-oxide + trdrd | cytosol | 1.8.4.13, 1.8.4.14 | MESO_RS18195 and MESO_RS21915 | -
rxn06078_c0: O-acetyl-L-homoserine acetate-lyase (L-homocysteine forming) | H2S2O3 + O-Acetyl-L-homoserine + trdrd → Acetate + H+ + Sulfite + Homocysteine + trdox | cytosol | - | MESO_RS02200 and MESO_RS07615 | -
rxn00693_c0: 5-Methyltetrahydrofolate:L-homocysteine S-methyltransferase | Homocysteine + 5-Methyltetrahydrofolate ⇌ L-Methionine + Tetrahydrofolate | cytosol | 2.1.1.13 | MESO_RS03405 | -
rxn00952_c0: O-acetyl-L-homoserine:hydrogen sulfide S-(3-amino-3-carboxypropyl)transferase | H2S + O-Acetyl-L-homoserine → Acetate + Homocysteine | cytosol | 2.5.1.49, 4.2.99.10 | MESO_RS02200 and MESO_RS07615 | -
rxn01304_c0: Succinyl-CoA:L-homoserine O-succinyltransferase | Succinyl-CoA + L-Homoserine → CoA + O-Succinyl-L-homoserine | cytosol | 2.3.1.46 | MESO_RS17395 | -

Genes: MESO_RS10515, MESO_RS04230, MESO_RS04850, MESO_RS13930, MESO_RS07615, MESO_RS02200, MESO_RS15450, MESO_RS07330, MESO_RS13820, MESO_RS20135, MESO_RS01630, MESO_RS13735, MESO_RS21630, MESO_RS18195, MESO_RS21915, MESO_RS03405, MESO_RS19865, MESO_RS17395